L-leucine biosynthesis in [Clostridium] methylpentosum DSM 5476

Class: Amino-acid biosynthesis. Proteins placed by automatic annotation (unreviewed entries).

Sub-pathway: L-leucine from 3-methyl-2-oxobutanoate
Step 1 of 4: 2-isopropylmalate synthase (EC 2.3.3.13). Genes: leuA (CLOSTMETH_02477, C0EF38)
  3-methyl-2-oxobutanoate + acetyl-CoA + H2O = (2S)-2-isopropylmalate + CoA + H(+) [RHEA:21524]
Step 2 of 4: 3-isopropylmalate dehydratase (EC 4.2.1.33). Genes: leuD (CLOSTMETH_01963, C0EDN5), leuC (CLOSTMETH_01964, C0EDN6)
  (2R,3S)-3-isopropylmalate = (2S)-2-isopropylmalate [RHEA:32287]
Step 3 of 4: 3-isopropylmalate dehydrogenase (EC 1.1.1.85). Genes: leuB (CLOSTMETH_01962, C0EDN4)
  (2R,3S)-3-isopropylmalate + NAD(+) = 4-methyl-2-oxopentanoate + CO2 + NADH [RHEA:32271]
Step 4 of 4: branched-chain-amino-acid transaminase (EC 2.6.1.42). Genes: ilvE (CLOSTMETH_00495, C0E9J6)
  L-valine + 2-oxoglutarate = 3-methyl-2-oxobutanoate + L-glutamate [RHEA:24813]
  L-leucine + 2-oxoglutarate = 4-methyl-2-oxopentanoate + L-glutamate [RHEA:18321]
  L-isoleucine + 2-oxoglutarate = (S)-3-methyl-2-oxopentanoate + L-glutamate [RHEA:24801]
